Oxidative phosphorylation in Alkalisalibacterium limincola

Class: Energy metabolism. Proteins placed by automatic annotation (unreviewed entries).

Member: cytochrome-c oxidase (EC 7.1.1.9). Genes: ccoN (FU658_07420, A0A5C8KSB5)
  4 Fe(II)-[cytochrome c] + O2 + 8 H(+)(in) = 4 Fe(III)-[cytochrome c] + 2 H2O + 4 H(+)(out) [RHEA:11436]
Other members. Genes: ccoP (FU658_07405, A0A5C8KQA2)
